Methionine Metabolism in Flavobacterium caeni CGMCC 1 7031
Subsystem of EMBL GEMs Flavobacterium caeni CGMCC 1 7031, a genome-scale metabolic model of Flavobacterium caeni CGMCC 1 7031. It holds 18 reactions and 13 genes.
The model file names no subsystems; reactions are grouped by the subsystem or pathway that their identifiers have in BiGG, VMH, KEGG or MetaCyc, so a group may be only a fragment of its pathway.

1. Homoserine O trans acetylase, EC 2.3.1.31
   Acetyl-CoA + L-Homoserine <-> CoA + O Acetyl L homoserine  (cytosol)
   Genes: WP_091145629.1 or WP_091145636.1

2. O acetylhomoserine  thiol  lyase, EC 2.5.1.49
   Hydrogen sulfide + O Acetyl L homoserine -> Acetate + H+ + L-Homocysteine  (cytosol)
   Genes: WP_091141863.1 or WP_091145629.1

3. Adenosylhomocysteinase, EC 3.3.1.1
   S-Adenosyl-L-homocysteine + H2O <-> Adenosine + L-Homocysteine  (cytosol)
   Genes: WP_091143765.1

4. Cystathionine beta synthase, EC 4.2.1.22
   L-Homocysteine + L-Serine -> L-Cystathionine + H2O  (cytosol)
   Genes: WP_091144704.1 or WP_091145578.1

5. Cystathionine g lyase, EC 4.4.1.1
   L-Cystathionine + H2O -> 2-Oxobutanoate + L-Cysteine + Ammonium  (cytosol)
   Genes: WP_091141863.1

6. Metb1, EC 2.5.1.48
   L-Cysteine + O Acetyl L homoserine -> Acetate + L-Cystathionine + H+  (cytosol)
   Genes: WP_091141863.1

7. O-succinylhomoserine lyase (L-cysteine), EC 2.5.1.48
   L-Cysteine + O-Succinyl-L-homoserine -> L-Cystathionine + H+ + Succinate  (cytosol)
   Genes: WP_091141863.1 or WP_091145629.1

8. Methionine synthase, EC 2.1.1.13
   5-Methyltetrahydrofolate + L-Homocysteine -> H+ + L-Methionine + 5,6,7,8-Tetrahydrofolate  (cytosol)
   Genes: WP_091145652.1

9. Methionine adenosyltransferase, EC 2.5.1.6
   ATP + H2O + L-Methionine -> S-Adenosyl-L-methionine + Phosphate + Diphosphate  (cytosol)
   Genes: WP_091145618.1

10. Cytosine 5 methyltransferase, EC 2.1.1.37
   S-Adenosyl-L-methionine + Cytosine <-> S-Adenosyl-L-homocysteine + H+ + 5-Methylcytosine  (cytosol)

11. Methionine oxidation (spontaneous)
   Hydrogen peroxide + L-Methionine -> H2O + L-Methionine Sulfoxide  (cytosol)
   Genes: none (spontaneous)

12. L-methionine-S-oxide reductase, EC 1.8.4.14
   L-Methionine Sulfoxide + Reduced thioredoxin -> H2O + L-Methionine + Oxidized thioredoxin  (cytosol)
   Genes: WP_069797541.1 or WP_091144172.1

13. Methionine oxidation 2 (spontaneous)
   Hydrogen peroxide + L-Methionine -> H2O + L-methionine-R-sulfoxide  (cytosol)
   Genes: none (spontaneous)

14. L-methionine-R-sulfoxide reductase, EC 1.8.4.14
   L-methionine-R-sulfoxide + Reduced thioredoxin -> H2O + L-Methionine + Oxidized thioredoxin  (cytosol)
   Genes: WP_069797541.1 or WP_091141612.1 or (WP_091141677.1 and WP_091145554.1)

15. METS, EC 2.1.1.13
   5-Methyltetrahydrofolate + L-Homocysteine -> L-Methionine + 5,6,7,8-Tetrahydrofolate  (cytosol)
   Genes: WP_091145652.1

16. Homoserine O-succinyltransferase, EC 2.3.1.46
   L-Homoserine + Succinyl-CoA -> CoA + O-Succinyl-L-homoserine  (cytosol)

17. O-succinylhomoserine lyase (H2S), EC 2.5.1.48
   Hydrogen sulfide + O-Succinyl-L-homoserine -> H+ + L-Homocysteine + Succinate  (cytosol)
   Genes: WP_091141863.1 or WP_091145629.1

18. O succinylhomoserine lyase  elimination   reversible, EC 4.2.99.9
   H2O + O-Succinyl-L-homoserine -> 2-Oxobutanoate + H+ + Ammonium + Succinate  (cytosol)
   Genes: WP_091141863.1

Genes: WP_091143765.1, WP_091141863.1, WP_091145629.1, WP_091144704.1, WP_091145578.1, WP_091145636.1, WP_091145618.1, WP_091145652.1, WP_069797541.1, WP_091144172.1, WP_091141612.1, WP_091141677.1, WP_091145554.1